Gluconeogenesis in Bizionia saleffrena

Class: Carbohydrate biosynthesis. Proteins placed by automatic annotation (unreviewed entries).

Member: glucose-6-phosphate isomerase (EC 5.3.1.9). Genes: pgi (ES676_06080, A0A8H2QES2)
  alpha-D-glucose 6-phosphate = beta-D-fructose 6-phosphate [RHEA:11816]
Member: triose-phosphate isomerase (EC 5.3.1.1). Genes: tpiA (ES676_01585, A0A8H2LHB5)
  D-glyceraldehyde 3-phosphate = dihydroxyacetone phosphate [RHEA:18585]
Member: phosphoenolpyruvate carboxykinase (ATP) (EC 4.1.1.49). Genes: pckA (ES676_12905, A0A8H2LD51), pckA (ES676_04225, A0A8H2QK91)
  oxaloacetate + ATP = phosphoenolpyruvate + ADP + CO2 [RHEA:18617]
Member: pyruvate carboxylase (EC 6.4.1.1). Genes: ES676_06695 (A0A8H2QFN0)
  hydrogencarbonate + pyruvate + ATP = oxaloacetate + ADP + phosphate + H(+) [RHEA:20844]
